Glycerol degradation via glycerol kinase pathway in Niveispirillum cyanobacteriorum

Class: Polyol metabolism. Proteins placed by automatic annotation (unreviewed entries).

Sub-pathway: sn-glycerol 3-phosphate from glycerol
Step 1 of 1: glycerol kinase (EC 2.7.1.30). Genes: glpK (C0V82_01475, A0A2K9N7I7), glpK (C0V82_25985, A0A2K9NLC5)
  glycerol + ATP = sn-glycerol 3-phosphate + ADP + H(+) [RHEA:21644]
